L-proline degradation into L-glutamate in Sphingomonas aerophila

Class: Amino-acid degradation. Proteins placed by automatic annotation (unreviewed entries).

Sub-pathway: L-glutamate from L-proline
Step 2 of 2: L-glutamate gamma-semialdehyde dehydrogenase (EC 1.2.1.88); proline dehydrogenase (EC 1.5.5.2). Genes: FHS94_002821 (A0A7W9BFF9)
  L-glutamate 5-semialdehyde + NAD(+) + H2O = L-glutamate + NADH + 2 H(+) [RHEA:30235]
  L-proline + a quinone = (S)-1-pyrroline-5-carboxylate + a quinol + H(+) [RHEA:23784]
